One subsystem of AGORA2 Murimonas intestini DSM 26524, a genome-scale metabolic model of Murimonas intestini DSM 26524, version 2.01: 8 reactions and 5 genes.
Reactions are grouped by the subsystem they have in other AGORA2 strains.

reaction | equation | compartment | EC | gene rule | PMID
acyl-carrier protein synthase | apoprotein + CoA => acyl carrier protein + H+ + adenosine 3,5-bismonophosphate(4-) | cytoplasm | 2.7.8.7 | - | -
2 dehydropantoate 2 reductase | 2-Dehydropantoate + H+ + NADPH <=> NADP+ + (R)-Pantoate | cytoplasm | 1.1.1.169 | C7383_RS01135 | -
Pantothenate Kinase | ATP + (R)-Pantothenate => D-4-Phosphopantothenate + ADP + H+ | cytoplasm | 2.7.1.33 | C7383_RS16675 | -
Phosphopantothenate-Cysteine Ligase | D-4-Phosphopantothenate + ATP + L-cysteine => N-((R)-4-Phosphopantothenoyl)-L-cysteine + AMP + H+ + Diphosphate | cytoplasm | 6.3.2.-, 6.3.2.5 | C7383_RS16685 | -
Phosphopantothenoylcysteine Decarboxylase | N-((R)-4-Phosphopantothenoyl)-L-cysteine + H+ => CO2 + Pantetheine 4-phosphate | cytoplasm | 4.1.1.36 | C7383_RS16685 and C7383_RS16685 | -
Phosphopantetheine Adenylyltransferase (Ec 2.7.7.3) | ATP + H+ + Pantetheine 4-phosphate => Dephospho-CoA + Diphosphate | cytoplasm | - | C7383_RS03660 | -
Dephospho Coenzyme A Kinase | ATP + Dephospho-CoA => ADP + CoA + H+ | cytoplasm | 2.7.1.24 | C7383_RS11775 | -
(R)-4-Phosphopantothenate:L-Cysteine Ligase Ec:6.3.2.5 | D-4-Phosphopantothenate + CTP + L-cysteine => N-((R)-4-Phosphopantothenoyl)-L-cysteine + CMP + H+ + Diphosphate | cytoplasm | 6.3.2.5 | C7383_RS16685 | -

Subsystem: CoA synthesis